EMBL GEMs Hydrogenophaga intermedia S1: Cysteine Metabolism
Organism: Hydrogenophaga intermedia S1
13 reactions and 14 genes.
The model file names no subsystems; reactions are grouped by the subsystem or pathway that their identifiers have in BiGG, VMH, KEGG or MetaCyc, so a group may be only a fragment of its pathway.

1. Alanyl aminopeptidase (cys-gly) (AMPTASECG), EC 3.4.13.18
   Cys-Gly + H2O => L-Cysteine + Glycine  (cytosol)
   Genes: WP_009515285.1 or WP_009519149.1 or WP_035621918.1

2. Cysteine Desulfhydrase (CYSDS), EC 4.4.1.8
   L-Cysteine + H2O => Hydrogen sulfide + Ammonium + Pyruvate  (cytosol)
   Genes: WP_009517634.1 or WP_009520596.1

3. Cysteine synthase (CYSS), EC 2.5.1.65
   O-Acetyl-L-serine + Hydrogen sulfide => Acetate + L-Cysteine + H+  (cytosol)
   Genes: WP_009517384.1

4. Cysteine desulfurase (CYSDSF)
   L-Cysteine => L-Alanine + Sulfur  (cytosol)
   Genes: WP_009515285.1

5. Sulfate adenyltransferase (SADT2), EC 2.7.7.4
   ATP + GTP + H2O + Sulfate => Adenosine 5'-phosphosulfate + GDP + Phosphate + Diphosphate  (cytosol)
   Genes: WP_009516401.1

6. Adenylyl-sulfate kinase (ADSK), EC 2.7.1.25
   Adenosine 5'-phosphosulfate + ATP => ADP + H+ + 3'-Phosphoadenylyl sulfate  (cytosol)
   Genes: WP_009516004.1

7. Phosphoadenylyl-sulfate reductase (thioredoxin) (PAPSR), EC 1.8.4.8
   3'-Phosphoadenylyl sulfate + Reduced thioredoxin => 2 H+ + Adenosine 3',5'-bisphosphate + Sulfite + Oxidized thioredoxin  (cytosol)
   Genes: WP_009517103.1 or WP_009519613.1

8. 3',5'-bisphosphate nucleotidase (BPNT), EC 3.1.3.7
   H2O + Adenosine 3',5'-bisphosphate => AMP + Phosphate  (cytosol)

9. Sulfite reductase  NADPH2 (SULR), EC 1.8.1.2
   5 H+ + 3 Nicotinamide adenine dinucleotide phosphate - reduced + Sulfite => 3 H2O + Hydrogen sulfide + 3 Nicotinamide adenine dinucleotide phosphate  (cytosol)
   Genes: WP_009519188.1

10. Phosphoadenylyl-sulfate reductase (glutaredoxin) (PAPSR2), EC 1.8.4.8
   Glutaredoxin (reduced) + 3'-Phosphoadenylyl sulfate => Glutaredoxin (oxidized) + 2 H+ + Adenosine 3',5'-bisphosphate + Sulfite  (cytosol)
   Genes: WP_009520608.1

11. Serine O-acetyltransferase (SERAT), EC 2.3.1.30
   Acetyl-CoA + L-Serine <=> O-Acetyl-L-serine + Coenzyme A  (cytosol)
   Genes: WP_009520198.1

12. O-acetyl-L-serine sulfhydrylase (SLCYSS), EC 2.5.1.47
   O-Acetyl-L-serine + Thiosulfate => Acetate + S-Sulfo-L-cysteine  (cytosol)
   Genes: WP_009519673.1

13. S-sulfo-L-cysteine sulfite lyase (SCYSSL)
   2 Reduced glutathione + S-Sulfo-L-cysteine => L-Cysteine + Oxidized glutathione + H+ + Sulfite  (cytosol)

Genes: WP_009516004.1, WP_009515285.1, WP_009519149.1, WP_035621918.1, WP_009517634.1, WP_009520596.1, WP_009517384.1, WP_009517103.1, WP_009519613.1, WP_009520608.1, WP_009516401.1, WP_009520198.1, WP_009519673.1, WP_009519188.1